EMBL GEMs Methylocystis bryophila S285: Cysteine Metabolism
Organism: Methylocystis bryophila S285
10 reactions and 23 genes.
The model file names no subsystems; reactions are grouped by the subsystem or pathway that their identifiers have in BiGG, VMH, KEGG or MetaCyc, so a group may be only a fragment of its pathway.

1. Alanyl aminopeptidase (cys-gly) (AMPTASECG), EC 3.4.13.18
   Cys-Gly + H2O => L-Cysteine + Glycine  (cytosol)
   Genes: WP_085770035.1 or WP_085770460.1 or WP_085772426.1

2. Cysteine synthase  Thiosulfate (AHSERL4), EC 2.5.1.47, 2.5.1.49, 4.2.99.8
   O-Acetyl-L-serine + Reduced thioredoxin + Thiosulfate <=> Acetate + L-Cysteine + H+ + Sulfite + Oxidized thioredoxin  (cytosol)

3. Cysteine Desulfhydrase (CYSDS), EC 4.4.1.8
   L-Cysteine + H2O => Hydrogen sulfide + Ammonium + Pyruvate  (cytosol)
   Genes: WP_085770126.1 or WP_085773806.1

4. Cysteine synthase (CYSS), EC 2.5.1.65
   O-Acetyl-L-serine + Hydrogen sulfide => Acetate + L-Cysteine + H+  (cytosol)
   Genes: WP_085770473.1 or WP_085771571.1 or WP_085772951.1 or WP_085773177.1

5. Sulfate adenyltransferase (SADT2), EC 2.7.7.4
   ATP + GTP + H2O + Sulfate => Adenosine 5'-phosphosulfate + GDP + Phosphate + Diphosphate  (cytosol)
   Genes: WP_085772126.1 or (WP_085772972.1 and WP_085772973.1)

6. Adenylyl-sulfate kinase (ADSK), EC 2.7.1.25
   Adenosine 5'-phosphosulfate + ATP => ADP + H+ + 3'-Phosphoadenylyl sulfate  (cytosol)
   Genes: WP_085770014.1 or WP_085773740.1

7. Phosphoadenylyl-sulfate reductase (thioredoxin) (PAPSR), EC 1.8.4.8
   3'-Phosphoadenylyl sulfate + Reduced thioredoxin => 2 H+ + Adenosine 3',5'-bisphosphate + Sulfite + Oxidized thioredoxin  (cytosol)
   Genes: WP_085770383.1 or WP_085772511.1

8. 3',5'-bisphosphate nucleotidase (BPNT), EC 3.1.3.7
   H2O + Adenosine 3',5'-bisphosphate => AMP + Phosphate  (cytosol)
   Genes: WP_085769771.1 or WP_085771771.1 or WP_085773566.1

9. Phosphoadenylyl-sulfate reductase (glutaredoxin) (PAPSR2), EC 1.8.4.8
   Glutaredoxin (reduced) + 3'-Phosphoadenylyl sulfate => Glutaredoxin (oxidized) + 2 H+ + Adenosine 3',5'-bisphosphate + Sulfite  (cytosol)
   Genes: WP_085770629.1

10. Serine O-acetyltransferase (SERAT), EC 2.3.1.30
   Acetyl-CoA + L-Serine <=> O-Acetyl-L-serine + CoA  (cytosol)
   Genes: WP_085770710.1 or WP_085772947.1 or WP_085773592.1